Organism: Prasinoderma coloniale
Source: MapMan bin assignment (PLAZA 5.0)

Genes assigned to this bin (1):
- PRCOL_00004734

MapMan bin: External stimuli response > multi-stress > regulatory protein (TSPO)
Identifier: 26.12.1
Parent bin: External stimuli response > multi-stress
